Ribosome - Helicobacter gastrocanis
KEGG pathway hgs03010
Organism: Helicobacter gastrocanis (Prokaryotes > Bacteria > Campylobacterota > Helicobacter)
The steps and any description are KEGG's general ones. This genome's genes are matched to them by orthology.
Only part of this genome's gene assignments is listed here.
Class: Genetic Information Processing > Translation

## Genes
- rplA (NHP190003_12020): large subunit ribosomal protein L1 [K02863]
- rplJ (NHP190003_12030): large subunit ribosomal protein L10 [K02864]
- rplK (NHP190003_12010): large subunit ribosomal protein L11 [K02867]
- rplN (NHP190003_01060): large subunit ribosomal protein L14 [K02874]
- rplO (NHP190003_01140): large subunit ribosomal protein L15 [K02876]
- rplP (NHP190003_01030): large subunit ribosomal protein L16 [K02878]
- rplQ (NHP190003_01220): large subunit ribosomal protein L17 [K02879]
- rplR (NHP190003_01120): large subunit ribosomal protein L18 [K02881]
- rplT (NHP190003_01800): large subunit ribosomal protein L20 [K02887]
- rplU (NHP190003_13220): large subunit ribosomal protein L21 [K02888]
- rplV (NHP190003_01010): large subunit ribosomal protein L22 [K02890]
- rplW (NHP190003_00980): large subunit ribosomal protein L23 [K02892]
- rplX (NHP190003_01070): large subunit ribosomal protein L24 [K02895]
- rplY (NHP190003_13690): large subunit ribosomal protein L25 [K02897]
- rpmA (NHP190003_13230): large subunit ribosomal protein L27 [K02899]
- rpmB (NHP190003_14020): large subunit ribosomal protein L28 [K02902]
- rpmC (NHP190003_01040): large subunit ribosomal protein L29 [K02904]
- rplC (NHP190003_00960): large subunit ribosomal protein L3 [K02906]
- rpmE (NHP190003_01550): large subunit ribosomal protein L31 [K02909]
- rpl32 (NHP190003_15060): large subunit ribosomal protein L32 [K02911]
- rpL33 (NHP190003_11980): large subunit ribosomal protein L33 [K02913]
- rpmI (NHP190003_01790): large subunit ribosomal protein L35 [K02916]
- rplE (NHP190003_01080): large subunit ribosomal protein L5 [K02931]
- rplL (NHP190003_12040): large subunit ribosomal protein L7/L12 [K02935]
- rplI (NHP190003_00890): large subunit ribosomal protein L9 [K02939]
- rpsA (NHP190003_08940): small subunit ribosomal protein S1 [K02945]
- rps11 (NHP190003_01190): small subunit ribosomal protein S11 [K02948]
- rpsL (NHP190003_14270): small subunit ribosomal protein S12 [K02950]
- rpsM (NHP190003_01180): small subunit ribosomal protein S13 [K02952]
- rpsN (NHP190003_01090): small subunit ribosomal protein S14 [K02954]
- rpsO (NHP190003_03240): small subunit ribosomal protein S15 [K02956]
- rpsP (NHP190003_10550): small subunit ribosomal protein S16 [K02959]
- rpsQ (NHP190003_01050): small subunit ribosomal protein S17 [K02961]
- rpsR (NHP190003_00410): small subunit ribosomal protein S18 [K02963]
- rpsS (NHP190003_01000): small subunit ribosomal protein S19 [K02965]
- rpsB (NHP190003_11340): small subunit ribosomal protein S2 [K02967]
- rpsU (NHP190003_08120): small subunit ribosomal protein S21 [K02970]
- rpsC (NHP190003_01020): small subunit ribosomal protein S3 [K02982]
- rpsD (NHP190003_01200): small subunit ribosomal protein S4 [K02986]
- rpsE (NHP190003_01130): small subunit ribosomal protein S5 [K02988]
- rpsF (NHP190003_00430): small subunit ribosomal protein S6 [K02990]
- rps7 (NHP190003_14280): small subunit ribosomal protein S7 [K02992]
- rpsH (NHP190003_01100): small subunit ribosomal protein S8 [K02994]
- rpsI (NHP190003_08290): small subunit ribosomal protein S9 [K02996]
